Organism: Anaerococcus hydrogenalis ACS-025-V-Sch4. Proteins placed by automatic annotation (unreviewed entries).

Sub-pathway: 5-aminolevulinate from L-glutamyl-tRNA(Glu)
Step 1 of 2: glutamyl-tRNA reductase (EC 1.2.1.70). Genes: hemA (HMPREF9246_0812, F0GYK4)
  (S)-4-amino-5-oxopentanoate + tRNA(Glu) + NADP(+) = L-glutamyl-tRNA(Glu) + NADPH + H(+) [RHEA:12344]
Step 2 of 2: glutamate-1-semialdehyde 2,1-aminomutase (EC 5.4.3.8). Genes: hemL (HMPREF9246_0808, F0GYK0)
  (S)-4-amino-5-oxopentanoate = 5-aminolevulinate [RHEA:14265]

Sub-pathway: coproporphyrinogen-III from 5-aminolevulinate
Step 1 of 4: porphobilinogen synthase (EC 4.2.1.24). Genes: hemB (HMPREF9246_0809, F0GYK1)
  2 5-aminolevulinate = porphobilinogen + 2 H2O + H(+) [RHEA:24064]

Pathway: protoporphyrin-IX biosynthesis (porphyrin-containing compound metabolism) in Anaerococcus hydrogenalis ACS-025-V-Sch4.
